MapMan bin: RNA biosynthesis > DNA-dependent RNA polymerase complexes > RNA polymerase II complex > subunit NRPB4
Species: Physcomitrium patens
Database: MapMan bin assignment (MapMan store resource 542)
Identifier: 15.1.2.4
Parent bin: RNA biosynthesis > DNA-dependent RNA polymerase complexes > RNA polymerase II complex

Genes assigned to this bin (1):
- pp3c9_19820v3.1
